Organism: Capsicum annuum
Source: MapMan bin assignment (PLAZA 5.0)

Aminotransferase (2):
CAN.G790.59, CAN.G665.5

MapMan bin: Amino acid metabolism > biosynthesis > pyruvate family > alanine
Identifier: 4.1.3.1
Parent bin: Amino acid metabolism > biosynthesis > pyruvate family
Child terms with annotated genes: Amino acid metabolism > biosynthesis > pyruvate family > alanine > alanine aminotransferase (2)
